One subsystem of Gut microbiome atlas model msp_1281, a genome-scale metabolic model of unclassified Elusimicrobia (metagenomic species pangenome msp_1281): 14 reactions.
The model file names no subsystems; reactions are grouped by the subsystem or pathway that their identifiers have in BiGG, VMH, KEGG or MetaCyc, so a group may be only a fragment of its pathway.

reaction | equation | compartment | EC | gene rule | PMID
beta-D-Glucoside glucohydrolase | H2O + CELB => 2 beta-D-Glucose | cytosol | 3.2.1.21 | - | -
1,4-beta-D-Glucan glucohydrolase | H2O + CELB => 2 D-Glucose | cytosol | 3.2.1.74, 3.2.1.21 | - | -
Amylomaltase (maltotriose) | Maltose + Amylotriose <=> D-Glucose + Maltotetraose | cytosol | 2.4.1.25 | - | -
Amylomaltase (maltotetraose) | Maltose + Maltotetraose <=> D-Glucose + Maltopentaose | cytosol | 2.4.1.25 | - | -
Amylomaltase (maltopentaose) | Maltose + Maltopentaose <=> D-Glucose + Maltohexaose | cytosol | 2.4.1.25 | - | -
UDPglucuronate 4-epimerase | UDPglucuronate <=> UDPgalacturonate | cytosol | 5.1.3.6 | - | -
Protein-N(pai)-phosphohistidine:sugar N(pai)-phosphotransferase | H+ + Sucrose + Protein N-pros-phosphohistidine => 6-Phosphosucrose + Protein histidine | cytosol | 2.7.1.69 | - | -
1,4-alpha-D-Glucan:orthophosphate alpha-D-glucosyltransferase | Phosphate + H+ + Starch <=> Glucose-1-phosphate + Amylose | cytosol | 2.4.1.1 | - | -
ATP:alpha-D-glucose-1-phosphate adenyltransferase | ATP + Glucose-1-phosphate <=> PPi + ADPglucose | cytosol | 2.7.7.27 | - | -
CTP:D-glucose-1-phosphate cytidylyltransferase | CTP + Glucose-1-phosphate <=> PPi + CDP-glucose | cytosol | 2.7.7.33 | - | -
Cyclomaltodextrin dextrin-hydrolase (decyclizing) | H2O + Cyclomaltodextrin => Maltodextrin | cytosol | 3.2.1.54 | - | -
D-Glucoside glucohydrolase | H2O + D-Glucoside => D-Glucose + ROH | cytosol | 3.2.1.21 | - | -
1,4-alpha-D-Glucan maltohydrolase | Starch => 4 D-Glucose + Maltose | cytosol | 3.2.1.2 | - | -
alpha-D-Glucoside glucohydrolase | H2O + Maltose => 2 D-Glucose | cytosol | 3.2.1.20 | - | -

Subsystem: Starch and sucrose metabolism